MapMan bin: Solute transport > channels > MCU calcium uniporter complex
Species: Brachypodium distachyon
Database: MapMan bin assignment (PLAZA 5.0)
Identifier: 24.3.15
Parent bin: Solute transport > channels
Child terms with annotated genes: Solute transport > channels > MCU calcium uniporter complex > channel component MCU (7); Solute transport > channels > MCU calcium uniporter complex > regulator component MICU (2)

Solute transport > channels > MCU calcium uniporter complex > channel component MCU (7):
- Bradi1g50876
- LOC100834479 (calcium uniporter protein 6, mitochondrial)
- LOC100834962 (calcium uniporter protein 6, mitochondrial)
- LOC100835604 (calcium uniporter protein 2, mitochondrial)
- Bradi1g50882
- LOC100840135 (calcium uniporter protein 2, mitochondrial)
- LOC100833313 (calcium uniporter protein 5, mitochondrial)

Solute transport > channels > MCU calcium uniporter complex > regulator component MICU (2):
- LOC100835432 (calcium uptake protein, mitochondrial)
- LOC100831007 (calcium uptake protein, mitochondrial)
